Pathway: Fatty acid degradation - Pseudomonas wenzhouensis
KEGG pathway pwz00071
Organism: Pseudomonas wenzhouensis (Prokaryotes > Bacteria > other Gammaproteobacteria > Pseudomonas)
Genes are placed on KEGG's reference pathway by orthology. The organism may not use every step.
Class: Metabolism > Lipid metabolism

beta-Oxidation (module M00087, complete in this genome):
Step 1: Palmitoyl-CoA => trans-Hexadec-2-enoyl-CoA. Palmitoyl-CoA + FAD <=> trans-Hexadec-2-enoyl-CoA + FADH2 (R01279, EC 1.3.8.7, 1.3.8.8, 1.3.99.-). Catalysed by acyl-CoA dehydrogenase: J7655_11385, J7655_12230; long-chain-acyl-CoA dehydrogenase: J7655_04220, J7655_07695; acyl-CoA dehydrogenase: J7655_09385.
Step 2: trans-Hexadec-2-enoyl-CoA <=> (S)-3-Hydroxyhexadecanoyl-CoA. (S)-3-Hydroxyhexadecanoyl-CoA <=> trans-Hexadec-2-enoyl-CoA + H2O (R04738, EC 4.2.1.17). Catalysed by 3-hydroxyacyl-CoA dehydrogenase / enoyl-CoA hydratase / 3-hydroxybutyryl-CoA epimerase: J7655_12040; 3-hydroxyacyl-CoA dehydrogenase / enoyl-CoA hydratase / 3-hydroxybutyryl-CoA epimerase / enoyl-CoA isomerase: fadB (J7655_14020).
Step 3: (S)-3-Hydroxyhexadecanoyl-CoA <=> 3-Oxopalmitoyl-CoA. (S)-3-Hydroxyhexadecanoyl-CoA + NAD+ <=> 3-Oxopalmitoyl-CoA + NADH + H+ (R04737, EC 1.1.1.35). Catalysed by 3-hydroxyacyl-CoA dehydrogenase / enoyl-CoA hydratase / 3-hydroxybutyryl-CoA epimerase: J7655_12040; 3-hydroxyacyl-CoA dehydrogenase / enoyl-CoA hydratase / 3-hydroxybutyryl-CoA epimerase / enoyl-CoA isomerase: fadB.
Step 4: 3-Oxopalmitoyl-CoA <=> Tetradecanoyl-CoA + Acetyl-CoA. Tetradecanoyl-CoA + Acetyl-CoA <=> CoA + 3-Oxopalmitoyl-CoA (R03991, EC 2.3.1.16). Catalysed by acetyl-CoA acyltransferase: J7655_06605, fadA (J7655_14015).
Step 5: Tetradecanoyl-CoA => trans-Tetradec-2-enoyl-CoA. Tetradecanoyl-CoA + FAD <=> trans-Tetradec-2-enoyl-CoA + FADH2 (R03990, EC 1.3.8.7, 1.3.8.8, 1.3.99.-). Catalysed by acyl-CoA dehydrogenase: J7655_11385, J7655_12230; long-chain-acyl-CoA dehydrogenase: J7655_04220, J7655_07695; acyl-CoA dehydrogenase: J7655_09385.
Step 6: trans-Tetradec-2-enoyl-CoA <=> (S)-3-Hydroxytetradecanoyl-CoA. (S)-3-Hydroxytetradecanoyl-CoA <=> trans-Tetradec-2-enoyl-CoA + H2O (R04740, EC 4.2.1.17). Catalysed by 3-hydroxyacyl-CoA dehydrogenase / enoyl-CoA hydratase / 3-hydroxybutyryl-CoA epimerase: J7655_12040; 3-hydroxyacyl-CoA dehydrogenase / enoyl-CoA hydratase / 3-hydroxybutyryl-CoA epimerase / enoyl-CoA isomerase: fadB.
Step 7: (S)-3-Hydroxytetradecanoyl-CoA <=> 3-Oxotetradecanoyl-CoA. (S)-3-Hydroxytetradecanoyl-CoA + NAD+ <=> 3-Oxotetradecanoyl-CoA + NADH (R04739, EC 1.1.1.35). Catalysed by 3-hydroxyacyl-CoA dehydrogenase / enoyl-CoA hydratase / 3-hydroxybutyryl-CoA epimerase: J7655_12040; 3-hydroxyacyl-CoA dehydrogenase / enoyl-CoA hydratase / 3-hydroxybutyryl-CoA epimerase / enoyl-CoA isomerase: fadB.
Step 8: 3-Oxotetradecanoyl-CoA <=> Lauroyl-CoA + Acetyl-CoA. Lauroyl-CoA + Acetyl-CoA <=> CoA + 3-Oxotetradecanoyl-CoA (R03858, EC 2.3.1.16). Catalysed by acetyl-CoA acyltransferase: J7655_06605, fadA.
Step 9: Lauroyl-CoA => 2-trans-Dodecenoyl-CoA. Lauroyl-CoA + FAD <=> 2-trans-Dodecenoyl-CoA + FADH2 (R03857, EC 1.3.8.7, 1.3.8.8, 1.3.99.-). Catalysed by acyl-CoA dehydrogenase: J7655_11385, J7655_12230; long-chain-acyl-CoA dehydrogenase: J7655_04220, J7655_07695; acyl-CoA dehydrogenase: J7655_09385.
Step 10: 2-trans-Dodecenoyl-CoA <=> (S)-3-Hydroxydodecanoyl-CoA. (S)-3-Hydroxydodecanoyl-CoA <=> 2-trans-Dodecenoyl-CoA + H2O (R04170, EC 4.2.1.17). Catalysed by 3-hydroxyacyl-CoA dehydrogenase / enoyl-CoA hydratase / 3-hydroxybutyryl-CoA epimerase: J7655_12040; 3-hydroxyacyl-CoA dehydrogenase / enoyl-CoA hydratase / 3-hydroxybutyryl-CoA epimerase / enoyl-CoA isomerase: fadB.
Step 11: (S)-3-Hydroxydodecanoyl-CoA <=> 3-Oxododecanoyl-CoA. (S)-3-Hydroxydodecanoyl-CoA + NAD+ <=> 3-Oxododecanoyl-CoA + NADH + H+ (R04741, EC 1.1.1.35). Catalysed by 3-hydroxyacyl-CoA dehydrogenase / enoyl-CoA hydratase / 3-hydroxybutyryl-CoA epimerase: J7655_12040; 3-hydroxyacyl-CoA dehydrogenase / enoyl-CoA hydratase / 3-hydroxybutyryl-CoA epimerase / enoyl-CoA isomerase: fadB.
Step 12: 3-Oxododecanoyl-CoA <=> Decanoyl-CoA + Acetyl-CoA. Decanoyl-CoA + Acetyl-CoA <=> CoA + 3-Oxododecanoyl-CoA (R04742, EC 2.3.1.16). Catalysed by acetyl-CoA acyltransferase: J7655_06605, fadA.
Step 13: Decanoyl-CoA => trans-Dec-2-enoyl-CoA. Decanoyl-CoA + FAD <=> trans-Dec-2-enoyl-CoA + FADH2 (R04754, EC 1.3.8.7, 1.3.8.8, 1.3.99.-). Catalysed by acyl-CoA dehydrogenase: J7655_11385, J7655_12230; long-chain-acyl-CoA dehydrogenase: J7655_04220, J7655_07695; acyl-CoA dehydrogenase: J7655_09385.
Step 14: trans-Dec-2-enoyl-CoA <=> (S)-Hydroxydecanoyl-CoA. (S)-Hydroxydecanoyl-CoA <=> trans-Dec-2-enoyl-CoA + H2O (R04744, EC 4.2.1.17). Catalysed by 3-hydroxyacyl-CoA dehydrogenase / enoyl-CoA hydratase / 3-hydroxybutyryl-CoA epimerase: J7655_12040; 3-hydroxyacyl-CoA dehydrogenase / enoyl-CoA hydratase / 3-hydroxybutyryl-CoA epimerase / enoyl-CoA isomerase: fadB.
Step 15: (S)-Hydroxydecanoyl-CoA <=> 3-Oxodecanoyl-CoA. Reaction R04743. No gene is listed for this step.
Step 16: 3-Oxodecanoyl-CoA <=> Octanoyl-CoA + Acetyl-CoA. Octanoyl-CoA + Acetyl-CoA <=> CoA + 3-Oxodecanoyl-CoA (R03778, EC 2.3.1.16). Catalysed by acetyl-CoA acyltransferase: J7655_06605, fadA.
Step 17: Octanoyl-CoA => trans-Oct-2-enoyl-CoA. Octanoyl-CoA + FAD <=> trans-Oct-2-enoyl-CoA + FADH2 (R03777, EC 1.3.8.7, 1.3.8.8, 1.3.99.-). Catalysed by acyl-CoA dehydrogenase: J7655_11385, J7655_12230; long-chain-acyl-CoA dehydrogenase: J7655_04220, J7655_07695; acyl-CoA dehydrogenase: J7655_09385.
Step 18: trans-Oct-2-enoyl-CoA <=> (S)-3-Hydroxyoctanoyl-CoA. (S)-3-Hydroxyoctanoyl-CoA <=> trans-Oct-2-enoyl-CoA + H2O (R04746, EC 4.2.1.17). Catalysed by 3-hydroxyacyl-CoA dehydrogenase / enoyl-CoA hydratase / 3-hydroxybutyryl-CoA epimerase: J7655_12040; 3-hydroxyacyl-CoA dehydrogenase / enoyl-CoA hydratase / 3-hydroxybutyryl-CoA epimerase / enoyl-CoA isomerase: fadB.
Step 19: (S)-3-Hydroxyoctanoyl-CoA <=> 3-Oxooctanoyl-CoA. (S)-3-Hydroxyoctanoyl-CoA + NAD+ <=> 3-Oxooctanoyl-CoA + NADH + H+ (R04745, EC 1.1.1.35). Catalysed by 3-hydroxyacyl-CoA dehydrogenase / enoyl-CoA hydratase / 3-hydroxybutyryl-CoA epimerase: J7655_12040; 3-hydroxyacyl-CoA dehydrogenase / enoyl-CoA hydratase / 3-hydroxybutyryl-CoA epimerase / enoyl-CoA isomerase: fadB.
Step 20: 3-Oxooctanoyl-CoA <=> Hexanoyl-CoA + Acetyl-CoA. Hexanoyl-CoA + Acetyl-CoA <=> CoA + 3-Oxooctanoyl-CoA (R04747, EC 2.3.1.16). Catalysed by acetyl-CoA acyltransferase: J7655_06605, fadA.
Step 21: Hexanoyl-CoA => trans-Hex-2-enoyl-CoA. Hexanoyl-CoA + FAD <=> trans-Hex-2-enoyl-CoA + FADH2 (R04751, EC 1.3.8.1, 1.3.8.7, 1.3.8.8, 1.3.99.-). Catalysed by butyryl-CoA dehydrogenase: J7655_10260; acyl-CoA dehydrogenase: J7655_11385, J7655_12230; long-chain-acyl-CoA dehydrogenase: J7655_04220, J7655_07695; acyl-CoA dehydrogenase: J7655_09385.
Step 22: trans-Hex-2-enoyl-CoA <=> (S)-Hydroxyhexanoyl-CoA. (S)-Hydroxyhexanoyl-CoA <=> trans-Hex-2-enoyl-CoA + H2O (R04749, EC 4.2.1.17). Catalysed by 3-hydroxyacyl-CoA dehydrogenase / enoyl-CoA hydratase / 3-hydroxybutyryl-CoA epimerase: J7655_12040; 3-hydroxyacyl-CoA dehydrogenase / enoyl-CoA hydratase / 3-hydroxybutyryl-CoA epimerase / enoyl-CoA isomerase: fadB.
Step 23: (S)-Hydroxyhexanoyl-CoA <=> 3-Oxohexanoyl-CoA. (S)-Hydroxyhexanoyl-CoA + NAD+ <=> 3-Oxohexanoyl-CoA + NADH + H+ (R04748, EC 1.1.1.35). Catalysed by 3-hydroxyacyl-CoA dehydrogenase / enoyl-CoA hydratase / 3-hydroxybutyryl-CoA epimerase: J7655_12040; 3-hydroxyacyl-CoA dehydrogenase / enoyl-CoA hydratase / 3-hydroxybutyryl-CoA epimerase / enoyl-CoA isomerase: fadB.
Step 24: 3-Oxohexanoyl-CoA <=> Butanoyl-CoA + Acetyl-CoA. Acetyl-CoA + Butanoyl-CoA <=> CoA + 3-Oxohexanoyl-CoA (R01177, EC 2.3.1.16, 2.3.1.9). Catalysed by acetyl-CoA C-acetyltransferase: J7655_05090, J7655_10255, J7655_12045, J7655_16935, J7655_17670; acetyl-CoA acyltransferase: J7655_06605, fadA.
Step 25: Butanoyl-CoA => Crotonoyl-CoA. Butanoyl-CoA + FAD <=> FADH2 + Crotonoyl-CoA (R01175, EC 1.3.8.1, 1.3.8.7, 1.3.99.-). Catalysed by butyryl-CoA dehydrogenase: J7655_10260; acyl-CoA dehydrogenase: J7655_11385, J7655_12230; acyl-CoA dehydrogenase: J7655_09385.
Step 26: Crotonoyl-CoA <=> (S)-3-Hydroxybutanoyl-CoA. (S)-3-Hydroxybutanoyl-CoA <=> Crotonoyl-CoA + H2O (R03026, EC 4.2.1.17). Catalysed by 3-hydroxyacyl-CoA dehydrogenase / enoyl-CoA hydratase / 3-hydroxybutyryl-CoA epimerase: J7655_12040; 3-hydroxyacyl-CoA dehydrogenase / enoyl-CoA hydratase / 3-hydroxybutyryl-CoA epimerase / enoyl-CoA isomerase: fadB.
Step 27: (S)-3-Hydroxybutanoyl-CoA <=> Acetoacetyl-CoA. (S)-3-Hydroxybutanoyl-CoA + NAD+ <=> Acetoacetyl-CoA + NADH + H+ (R01975, EC 1.1.1.35). Catalysed by 3-hydroxyacyl-CoA dehydrogenase / enoyl-CoA hydratase / 3-hydroxybutyryl-CoA epimerase: J7655_12040; 3-hydroxyacyl-CoA dehydrogenase / enoyl-CoA hydratase / 3-hydroxybutyryl-CoA epimerase / enoyl-CoA isomerase: fadB.
Step 28: Acetoacetyl-CoA <=> Acetyl-CoA. 2 Acetyl-CoA <=> CoA + Acetoacetyl-CoA (R00238, EC 2.3.1.16, 2.3.1.9). Catalysed by acetyl-CoA C-acetyltransferase: J7655_05090, J7655_10255, J7655_12045, J7655_16935, J7655_17670; acetyl-CoA acyltransferase: J7655_06605, fadA.

Further reactions:
Hexadecanoic acid <=> Palmitoyl-CoA. ATP + Hexadecanoic acid + CoA <=> AMP + Palmitoyl-CoA + Diphosphate (R01280, EC 6.2.1.3). Catalysed by long-chain-fatty-acid---CoA ligase: J7655_07700, J7655_11500, fadD1 (J7655_14240), fadD2 (J7655_14245).
(S)-3-Hydroxybutanoyl-CoA <=> (R)-3-Hydroxybutanoyl-CoA (R03276, EC 5.1.2.3). Catalysed by 3-hydroxyacyl-CoA dehydrogenase / enoyl-CoA hydratase / 3-hydroxybutyryl-CoA epimerase: J7655_12040; 3-hydroxyacyl-CoA dehydrogenase / enoyl-CoA hydratase / 3-hydroxybutyryl-CoA epimerase / enoyl-CoA isomerase: fadB.
Glutaryl-CoA => Crotonoyl-CoA. Glutaryl-CoA + FAD <=> FADH2 + Crotonoyl-CoA + CO2 (R02487, EC 1.3.8.6). Catalysed by glutaryl-CoA dehydrogenase: J7655_00100.
cis,cis-3,6-Dodecadienoyl-CoA <=> trans,cis-Lauro-2,6-dienoyl-CoA (R04756, EC 5.3.3.8). Catalysed by 3-hydroxyacyl-CoA dehydrogenase / enoyl-CoA hydratase / 3-hydroxybutyryl-CoA epimerase / enoyl-CoA isomerase: fadB.
Primary alcohol <=> Aldehyde. Primary alcohol + NAD+ <=> Aldehyde + NADH + H+ (R00623, EC 1.1.1.1). Catalysed by S-(hydroxymethyl)glutathione dehydrogenase / alcohol dehydrogenase: J7655_07405; alcohol dehydrogenase, propanol-preferring: adhP (J7655_01005).
Aldehyde <=> Fatty acid. Aldehyde + NAD+ + H2O <=> Fatty acid + NADH + H+ (R00631, EC 1.2.1.3). Catalysed by aldehyde dehydrogenase (NAD+): J7655_09480.
Oxidized rubredoxin => Reduced rubredoxin. 2 Reduced rubredoxin + NAD+ + H+ <=> 2 Oxidized rubredoxin + NADH (R02000, EC 1.18.1.1). Catalysed by rubredoxin---NAD+ reductase: J7655_00040, J7655_09485, J7655_20695.

Modules complete in this genome:
beta-Oxidation, acyl-CoA synthesis (M00086)
beta-Oxidation (M00087)
